Organism: Petunia axillaris
Source: MapMan bin assignment (PLAZA 5.0)

Genes assigned to this bin (1):
- Peaxi162Scf01164g00036

MapMan bin: Photosynthesis > photophosphorylation > cytochrome b6/f complex > assembly > CCS cytochrome f/c6 maturation system (system II) > assembly factor (CcsA)
Identifier: 1.1.2.9.2.1
Parent bin: Photosynthesis > photophosphorylation > cytochrome b6/f complex > assembly > CCS cytochrome f/c6 maturation system (system II)
